Arachidonic acid metabolism - Maylandia zebra (zebra mbuna)
KEGG pathway mze00590
Organism: Maylandia zebra (zebra mbuna) (Eukaryotes > Animals > Fishes > other Teleostei)
Derived from the reference map by orthology, which does not show that the pathway is active here.
Class: Metabolism > Lipid metabolism

Reactions:
Phosphatidylcholine <=> Arachidonate. Phosphatidylcholine + H2O <=> 1-Acyl-sn-glycero-3-phosphocholine + Arachidonate (R01317, EC 3.1.1.4). Catalysed by secretory phospholipase A2: 101465303, pla2g1b (101470731), 101471298, 101473775, pla2g12b (101476337), pla2g3 (101477235), proca1 (101480704), pla2g10 (101486881), pla2g12a (101487539); phospholipase B1, membrane-associated: 101470269, 101470994, plb1 (101477600); cytosolic phospholipase A2: 101466951, 101477336, pla2g4ab (101480888); calcium-independent phospholipase A2: pla2g6 (101485355); HRAS-like suppressor 3: 101477478, 101484568, 105940583.
Arachidonate => Prostaglandin G2. Arachidonate + 2 Oxygen <=> Prostaglandin G2 (R01590, EC 1.14.99.1). Catalysed by prostaglandin-endoperoxide synthase 1: ptgs1 (101475411), 101479420; prostaglandin-endoperoxide synthase 2: ptgs2b (101472557).
Prostaglandin G2 => Prostaglandin H2. Prostaglandin H2 + Acceptor + H2O <=> Prostaglandin G2 + Reduced acceptor (R00073, EC 1.14.99.1). Catalysed by prostaglandin-endoperoxide synthase 1: ptgs1, 101479420; prostaglandin-endoperoxide synthase 2: ptgs2b.
Prostaglandin F2alpha => 15-Keto-prostaglandin F2alpha. Prostaglandin F2alpha + NAD+ <=> 15-Keto-prostaglandin F2alpha + NADH + H+ (R02683, EC 1.1.1.141). Catalysed by 15-hydroxyprostaglandin dehydrogenase (NAD): hpgd (101469124), 101476170, 101476467, 101476753.
Prostaglandin H2 <=> Prostaglandin E2 (R02265, EC 5.3.99.3). Catalysed by microsomal prostaglandin-E synthase 2: ptgesl (101478781); microsomal prostaglandin-E synthase 1: ptges (101468382); cytosolic prostaglandin-E synthase: ptges3a (101471106), ptges3b (101482393).
Prostaglandin E2 => (5Z,13E)-11alpha-Hydroxy-9,15-dioxoprost-5,13-dienoate. Prostaglandin E2 + NAD+ <=> (5Z,13E)-11alpha-Hydroxy-9,15-dioxoprost-5,13-dienoate + NADH + H+ (R02580, EC 1.1.1.141). Catalysed by 15-hydroxyprostaglandin dehydrogenase (NAD): hpgd, 101476170, 101476467, 101476753.
(5Z,13E)-11alpha-Hydroxy-9,15-dioxoprost-5,13-dienoate => (5Z)-11alpha-Hydroxy-9,15-dioxoprostanoate. (5Z)-11alpha-Hydroxy-9,15-dioxoprostanoate + NAD+ <=> (5Z,13E)-11alpha-Hydroxy-9,15-dioxoprost-5,13-dienoate + NADH + H+ (R04556, EC 1.3.1.48). Catalysed by prostaglandin reductase 3: zadh2 (101465132); prostaglandin reductase 1: 101482418, 101482908, ptgr1.1 (101483669), 101487548, 106676943, 112431139; prostaglandin reductase 2: ptgr2 (101464642).
(5Z,13E)-11alpha-Hydroxy-9,15-dioxoprost-5,13-dienoate => (5Z)-11alpha-Hydroxy-9,15-dioxoprostanoate. (5Z)-11alpha-Hydroxy-9,15-dioxoprostanoate + NADP+ <=> (5Z,13E)-11alpha-Hydroxy-9,15-dioxoprost-5,13-dienoate + NADPH + H+ (R04557, EC 1.3.1.48). Catalysed by prostaglandin reductase 3: zadh2; prostaglandin reductase 1: 101482418, 101482908, ptgr1.1, 101487548, 106676943, 112431139; prostaglandin reductase 2: ptgr2.
Prostaglandin E2 => Prostaglandin F2alpha. Prostaglandin F2alpha + NADP+ <=> Prostaglandin E2 + NADPH + H+ (R02581, EC 1.1.1.184, 1.1.1.189). Catalysed by carbonyl reductase 1: 101465189, cbr1 (101465758), 101466994, 101467487.
Prostaglandin H2 <=> Prostaglandin D2 (R02266, EC 5.3.99.2). Catalysed by prostaglandin-H2 D-isomerase: 101469027, 101469325, ptgdsb.1 (101469534), 101473393, ptgdsa (101487197), 112430756, 112430757, 112430758, 112431174, 112431514.
Prostaglandin H2 <=> Prostaglandin I2 (R02267, EC 5.3.99.4). Catalysed by prostacyclin synthase: ptgis (101476415), 101482090.
Prostaglandin H2 <=> Thromboxane A2 (R02268, EC 5.3.99.5). Catalysed by thromboxane-A synthase: 101479408, 101479900, 101486083.
Prostaglandin H2 => Prostaglandin F2alpha. Thioredoxin + Prostaglandin H2 <=> Thioredoxin disulfide + Prostaglandin F2alpha (R09506, EC 1.11.1.20). Catalysed by prostamide/prostaglandin F2alpha synthase: prxl2b (101467269).
Arachidonate => 15(S)-HPETE. Arachidonate + Oxygen <=> 15(S)-HPETE (R01593, EC 1.13.11.33). Catalysed by arachidonate 15-lipoxygenase (second type) / 8-lipoxygenase (S-type): 101479990, 101480341, 112431030.
15(S)-HPETE => (15S)-15-Hydroxy-5,8,11-cis-13-trans-eicosatetraenoate. 2 Glutathione + 15(S)-HPETE <=> Glutathione disulfide + (15S)-15-Hydroxy-5,8,11-cis-13-trans-eicosatetraenoate + H2O (R07035, EC 1.11.1.12). Catalysed by phospholipid-hydroperoxide glutathione peroxidase: 101475014, gpx4a (101481366).
15(S)-HPETE <=> 15H-11,12-EETA (R07042, EC 1.14.14.1). Catalysed by cytochrome P450 family 2 subfamily J: 101469747, 101471484, 101471776, 101472450, 101472746, 101473039, 101473341, 101473625, 101474137, 112429716, 112430356, 112430410.
15H-11,12-EETA => 11,12,15-THETA. 15H-11,12-EETA + H2O <=> 11,12,15-THETA (R07044, EC 1.14.14.1). Catalysed by cytochrome P450 family 2 subfamily J: 101469747, 101471484, 101471776, 101472450, 101472746, 101473039, 101473341, 101473625, 101474137, 112429716, 112430356, 112430410.
15(S)-HPETE <=> 11H-14,15-EETA (R07043, EC 1.14.14.1). Catalysed by cytochrome P450 family 2 subfamily J: 101469747, 101471484, 101471776, 101472450, 101472746, 101473039, 101473341, 101473625, 101474137, 112429716, 112430356, 112430410.
11H-14,15-EETA => 11,14,15-THETA. 11H-14,15-EETA + H2O <=> 11,14,15-THETA (R07045, EC 1.14.14.1). Catalysed by cytochrome P450 family 2 subfamily J: 101469747, 101471484, 101471776, 101472450, 101472746, 101473039, 101473341, 101473625, 101474137, 112429716, 112430356, 112430410.
Arachidonate => 5(S)-HPETE. Arachidonate + Oxygen <=> 5(S)-HPETE (R01595, EC 1.13.11.34). Catalysed by arachidonate 5-lipoxygenase: alox5a (101482427).
5(S)-HPETE => Leukotriene A4. 5(S)-HPETE <=> Leukotriene A4 + H2O (R03058, EC 1.13.11.34). Catalysed by arachidonate 5-lipoxygenase: alox5a.
Leukotriene A4 => Leukotriene B4. Leukotriene A4 + H2O <=> Leukotriene B4 (R03057, EC 3.3.2.6). Catalysed by leukotriene-A4 hydrolase: lta4h (101470263).
Leukotriene B4 => 12-Keto-leukotriene B4. Leukotriene B4 + NAD+ <=> 12-Keto-leukotriene B4 + H+ + NADH (R03863, EC 1.3.1.48). Catalysed by prostaglandin reductase 3: zadh2; prostaglandin reductase 1: 101482418, 101482908, ptgr1.1, 101487548, 106676943, 112431139; prostaglandin reductase 2: ptgr2.
Leukotriene B4 => 12-Keto-leukotriene B4. Leukotriene B4 + NADP+ <=> 12-Keto-leukotriene B4 + H+ + NADPH (R03864, EC 1.3.1.48). Catalysed by prostaglandin reductase 3: zadh2; prostaglandin reductase 1: 101482418, 101482908, ptgr1.1, 101487548, 106676943, 112431139; prostaglandin reductase 2: ptgr2.
Leukotriene A4 => Leukotriene C4. Leukotriene A4 + Glutathione <=> Leukotriene C4 (R03059, EC 4.4.1.20). Catalysed by leukotriene-C4 synthase: ltc4s (101463928).
Leukotriene C4 => Leukotriene D4. Leukotriene C4 + H2O <=> Leukotriene D4 + L-Glutamate (R09875, EC 3.4.19.14). Catalysed by gamma-glutamyltranspeptidase / glutathione hydrolase / leukotriene-C4 hydrolase: ggt1b (101474884), ggt5b (101475176), 101478985, ggt5 (101486567), 101487098, ggt1a (101487134), 112432165, 112432896, 112433072, 112434017, 112435638, 112435675.
5(S)-HPETE => 5(S)-HETE. 2 Glutathione + 5(S)-HPETE <=> Glutathione disulfide + 5(S)-HETE + H2O (R07034, EC 1.11.1.12). Catalysed by phospholipid-hydroperoxide glutathione peroxidase: 101475014, gpx4a.
Arachidonate => 12(S)-HPETE. Arachidonate + Oxygen <=> 12(S)-HPETE (R01596, EC 1.13.11.31). Catalysed by arachidonate 12-lipoxygenase: alox12 (101479810).
12(S)-HPETE <=> Hepoxilin A3 (R07039, EC 5.4.4.7). Catalysed by hydroperoxy icosatetraenoate dehydratase/isomerase: 101465465, 101468181, zgc:152891 (101476255), 101480284, 112429854, 112434905.
12(S)-HPETE <=> Hepoxilin B3 (R07040, EC 5.4.4.7). Catalysed by hydroperoxy icosatetraenoate dehydratase/isomerase: 101465465, 101468181, zgc:152891, 101480284, 112429854, 112434905.
12(S)-HPETE => 12(S)-HETE. 2 Glutathione + 12(S)-HPETE <=> Glutathione disulfide + 12(S)-HETE + H2O (R13043, EC 1.11.1.12). Catalysed by phospholipid-hydroperoxide glutathione peroxidase: 101475014, gpx4a.
12(S)-HPETE => 12-OxoETE. 12(S)-HPETE <=> 12-OxoETE + H2O (R13045, EC 4.2.1.152). Catalysed by hydroperoxy icosatetraenoate dehydratase/isomerase: 101465465, 101468181, zgc:152891, 101480284, 112429854, 112434905.
12(R)-HPETE => 12-OxoETE. 12(R)-HPETE <=> 12-OxoETE + H2O (R13044, EC 4.2.1.152). Catalysed by hydroperoxy icosatetraenoate dehydratase/isomerase: 101465465, 101468181, zgc:152891, 101480284, 112429854, 112434905.
Arachidonate => 20-HETE. Arachidonate + [Reduced NADPH---hemoprotein reductase] + Oxygen <=> 20-HETE + [Oxidized NADPH---hemoprotein reductase] + H2O (R07041, EC 1.14.14.80). Catalysed by long-chain fatty acid omega-monooxygenase: cyp2u1 (101466232).
Arachidonate => 19(S)-HETE. Arachidonate + [Reduced NADPH---hemoprotein reductase] + Oxygen <=> 19(S)-HETE + [Oxidized NADPH---hemoprotein reductase] + H2O (R07046, EC 1.14.14.1, 1.14.14.80). Catalysed by cytochrome P450 family 2 subfamily J: 101469747, 101471484, 101471776, 101472450, 101472746, 101473039, 101473341, 101473625, 101474137, 112429716, 112430356, 112430410; long-chain fatty acid omega-monooxygenase: cyp2u1.
Arachidonate => 14,15-EET. Arachidonate + Oxygen + NADPH + H+ <=> 14,15-EET + NADP+ + H2O (R07048, EC 1.14.14.1). Catalysed by cytochrome P450 family 2 subfamily J: 101469747, 101471484, 101471776, 101472450, 101472746, 101473039, 101473341, 101473625, 101474137, 112429716, 112430356, 112430410.
14,15-EET => 14,15-DHET. 14,15-EET + H2O <=> 14,15-DHET (R07108, EC 3.3.2.10). Catalysed by soluble epoxide hydrolase / lipid-phosphate phosphatase: ephx2 (101483599).
Arachidonate => 11,12-EET. Arachidonate + Oxygen + NADPH + H+ <=> 11,12-EET + NADP+ + H2O (R07050, EC 1.14.14.1). Catalysed by cytochrome P450 family 2 subfamily J: 101469747, 101471484, 101471776, 101472450, 101472746, 101473039, 101473341, 101473625, 101474137, 112429716, 112430356, 112430410.
11,12-EET => 11,12-DHET. 11,12-EET + H2O <=> 11,12-DHET (R07109, EC 3.3.2.10). Catalysed by soluble epoxide hydrolase / lipid-phosphate phosphatase: ephx2.
Arachidonate => 8,9-EET. Arachidonate + Oxygen + NADPH + H+ <=> 8,9-EET + NADP+ + H2O (R07051, EC 1.14.14.1). Catalysed by cytochrome P450 family 2 subfamily J: 101469747, 101471484, 101471776, 101472450, 101472746, 101473039, 101473341, 101473625, 101474137, 112429716, 112430356, 112430410.
8,9-EET => 8,9-DHET. 8,9-EET + H2O <=> 8,9-DHET (R07110, EC 3.3.2.10). Catalysed by soluble epoxide hydrolase / lipid-phosphate phosphatase: ephx2.
Arachidonate => 5,6-EET. Arachidonate + Oxygen + NADPH + H+ <=> 5,6-EET + NADP+ + H2O (R07052, EC 1.14.14.1). Catalysed by cytochrome P450 family 2 subfamily J: 101469747, 101471484, 101471776, 101472450, 101472746, 101473039, 101473341, 101473625, 101474137, 112429716, 112430356, 112430410.
5,6-EET => 5,6-DHET. 5,6-EET + H2O <=> 5,6-DHET (R07111, EC 3.3.2.10). Catalysed by soluble epoxide hydrolase / lipid-phosphate phosphatase: ephx2.
Arachidonate => 8(S)-HPETE. Arachidonate + Oxygen <=> 8(S)-HPETE (R07053, EC 1.13.11.-). Catalysed by arachidonate 15-lipoxygenase (second type) / 8-lipoxygenase (S-type): 101479990, 101480341, 112431030.
